One subsystem of Gut microbiome atlas model msp_1373, a genome-scale metabolic model of unclassified Clostridiales 2 (metagenomic species pangenome msp_1373): 10 reactions.
The model file names no subsystems; reactions are grouped by the subsystem or pathway that their identifiers have in BiGG, VMH, KEGG or MetaCyc, so a group may be only a fragment of its pathway.

1. UDP-N-acetylmuramoyl-L-alanyl-D-glutamyl-L-lysine:alanyl-D-alanine, EC 6.3.2.10
   ATP + Ala-Ala + UDP-N-acetylmuramoyl-L-alanyl-D-glutamyl-L-lysine => ADP + Phosphate + H+ + UDP-N-acetylmuramoyl-L-alanyl-D-glutamyl-L-lysyl-D-alanyl-D-alanine  (cytosol)

2. UDP-N-acetylmuramoyl-L-alanyl-D-glutamyl-L-lysine:alanyl-D-alanine, EC 6.3.2.10
   ATP + Ala-Ala + UDP-N-acetylmuramoyl-L-alanyl-gamma-D-glutamyl-L-lysine => ADP + Phosphate + H+ + UDPMurAc(oyl-L-Ala-D-gamma-Glu-L-Lys-D-Ala-D-Ala)  (cytosol)

3. UDPMurAc(oyl-L-Ala-D-gamma-Glu-L-Lys-D-Ala-D-Ala):undecaprenyl-, EC 2.7.8.13
   Undecaprenylphosphate + UDPMurAc(oyl-L-Ala-D-gamma-Glu-L-Lys-D-Ala-D-Ala) <=> UMP + MurAc(oyl-L-Ala-D-gamma-Glu-L-Lys-D-Ala-D-Ala)-diphospho- undecaprenol  (cytosol)

4. UDPMurAc(oyl-L-Ala-D-gamma-Glu-L-Lys-D-Ala-D-Ala):undecaprenyl-, EC 2.7.8.13
   Undecaprenylphosphate + UDP-N-acetylmuramoyl-L-alanyl-D-glutamyl-6-carboxy-L-lysyl-D-alanyl- D-alanine <=> UMP + Undecaprenyl-diphospho-N-acetylmuramoyl-L-alanyl-D-glutamyl-meso-2-6-diaminopimeloyl-D-alanyl-D-alanine  (cytosol)

5. UDP-N-acetylglucosamine-N-acetylmuramyl-(pentapeptide)pyrophosphoryl-undecaprenol N-acetylglucosamine transferase, EC 2.4.1.227
   UDP-N-acetylglucosamine + Undecaprenyl-diphospho-N-acetylmuramoyl-L-alanyl-D-glutamyl-meso-2-6-diaminopimeloyl-D-alanyl-D-alanine <=> UDP + Undecaprenyl-diphospho-N-acetylmuramoyl--N-acetylglucosamine-L-ala-D-glu-meso-2-6-diaminopimeloyl-D-ala-D-ala  (cytosol)

6. UDP-N-acetylglucosamine-N-acetylmuramyl-(pentapeptide)pyrophosphoryl-undecaprenol N-acetylglucosamine transferase, EC 2.4.1.227
   UDP-N-acetylglucosamine + MurAc(oyl-L-Ala-D-gamma-Glu-L-Lys-D-Ala-D-Ala)-diphospho- undecaprenol <=> UDP + Undecaprenyl-diphospho-N-acetylmuramoyl-(N-acetylglucosamine)-L-alanyl-gamma-D-glutamyl-L-lysyl-D-alanyl-D-alanine  (cytosol)

7. L-alanyl-tRNA:undecaprenyl-diphospho-N-acetylmuramoyl-(N-acetylglucosamine)-L-alanyl-gamma-D-glutamyl-L-lysyl-D-alanyl-D-alanine N6-alanyltransferase, EC 2.3.2.10
   Undecaprenyl-diphospho-N-acetylmuramoyl-(N-acetylglucosamine)-L-alanyl-gamma-D-glutamyl-L-lysyl-D-alanyl-D-alanine + L-Alanyl-tRNA <=> tRNA(Ala) + Undecaprenyl-diphospho-N-acetylmuramoyl-(N-acetylglucosamine)-L-alanyl-gamma-D-glutamyl-L-lysyl-(L-alanyl)-D-alanyl-D-alanine  (cytosol)

8. ATP:undecaprenol phosphotransferase, EC 2.7.1.66
   ATP + Undecaprenol => ADP + Undecaprenylphosphate  (cytosol)

9. Undecaprenyl-diphosphate phosphohydrolase, EC 3.6.1.27
   H2O + Bactoprenyl diphosphate => Phosphate + H+ + Undecaprenylphosphate  (cytosol)

10. glycyl-tRNA:undecaprenyl-diphospho-N-acetylmuramoyl-(N-acetylglucosamine)-L-alanyl-D-isoglutaminyl-L-lysyl-D-alanyl-D-alanine N6-glycyltransferase, EC 2.3.2.-
   Undecaprenyl-diphospho-N-acetylmuramoyl-(N-acetylglucosamine)-L-alanyl-D-isoglutaminyl-L-lysyl-D-alanyl-D-alanine + Glycyl-tRNA(Gly) <=> tRNA(Gly) + Und-PP-MurNAc-(GlcNAc)-L-Ala-D-isoglutaminyl-L-Lys-(Gly)-D-Ala-D-Ala  (cytosol)

Subsystem: Peptidoglycan biosynthesis